L-tryptophan biosynthesis in Microdochium bolleyi

Class: Amino-acid biosynthesis. Proteins placed by automatic annotation (unreviewed entries).

Sub-pathway: L-tryptophan from chorismate
Step 4 of 5: indole-3-glycerol-phosphate synthase (EC 4.1.1.48); phosphoribosylanthranilate isomerase (EC 5.3.1.24); anthranilate synthase (EC 4.1.3.27). Genes: Micbo1qcDRAFT_156629 (A0A136JKI3)
  1-(2-carboxyphenylamino)-1-deoxy-D-ribulose 5-phosphate + H(+) = (1S,2R)-1-C-(indol-3-yl)glycerol 3-phosphate + CO2 + H2O [RHEA:23476]
  N-(5-phospho-beta-D-ribosyl)anthranilate = 1-(2-carboxyphenylamino)-1-deoxy-D-ribulose 5-phosphate [RHEA:21540]
  chorismate + L-glutamine = anthranilate + pyruvate + L-glutamate + H(+) [RHEA:21732]
Step 5 of 5: tryptophan synthase (EC 4.2.1.20). Genes: Micbo1qcDRAFT_236533 (A0A136IQ22)
  (1S,2R)-1-C-(indol-3-yl)glycerol 3-phosphate + L-serine = D-glyceraldehyde 3-phosphate + L-tryptophan + H2O [RHEA:10532]

Not placed at a step:
Other members. Genes: Micbo1qcDRAFT_142374 (A0A136JHG7)
